A KEGG organism pathway
Organism: Raphanus sativus (radish) (Eukaryotes > Plants > Eudicots > Mustard family)
The steps and any description are KEGG's general ones. This genome's genes are matched to them by orthology.

## Reactions
* Long-chain aldehyde => Alkane. Long-chain aldehyde <=> Alkane + CO (R09466, EC 4.1.99.5). Catalysed by aldehyde decarbonylase: 108810757, 108837140, 108844545, 108856796.
* Alkane <=> Secondary alcohol (R09467). Catalysed by midchain alkane hydroxylase: 108826052, 108835803.
* Secondary alcohol <=> Ketone (R09468). Catalysed by midchain alkane hydroxylase: 108826052, 108835803.
* Long-chain acyl-CoA + Primary alcohol => Wax ester. Long-chain acyl-CoA + Long-chain alcohol <=> CoA + Wax ester (R13459, EC 2.3.1.75). Catalysed by wax-ester synthase / diacylglycerol O-acyltransferase: 108834956.
* Hexadecanoic acid => 16-Hydroxypalmitate. Hexadecanoic acid + [Reduced NADPH---hemoprotein reductase] + Oxygen <=> 16-Hydroxypalmitate + [Oxidized NADPH---hemoprotein reductase] + H2O (R09451, EC 1.14.14.80, 1.14.-.-). Catalysed by fatty acid omega-hydroxylase: 108807252, 108808993, 108827722, 108861437; long-chain fatty acid omega-monooxygenase: 108823332.
* Feruloyl-CoA + 16-Hydroxypalmitate => 16-Feruloyloxypalmitate. Feruloyl-CoA + 16-Hydroxypalmitate <=> CoA + 16-Feruloyloxypalmitate (R09106, EC 2.3.1.188). Catalysed by omega-hydroxypalmitate O-feruloyl transferase: 108816156, 108848521, 108853800, 108857770, 130508201.
* 16-Hydroxypalmitate <=> 16-Oxopalmitate (R09448, EC 1.1.-.-). Catalysed by fatty acid omega-hydroxy dehydrogenase: 108814575, 108828719, 130503157.
* 16-Hydroxypalmitate => 10,16-Dihydroxyhexadecanoic acid. 16-Hydroxypalmitate + NADPH + Oxygen + H+ <=> 10,16-Dihydroxyhexadecanoic acid + NADP+ + H2O (R09460, EC 1.14.-.-). Catalysed by cytochrome P450 family 77 subfamily A: 108817303, 108821821, 108829178, 108847097, 108861516.
* (9Z)-Octadecenoic acid => 18-Hydroxyoleate. (9Z)-Octadecenoic acid + [Reduced NADPH---hemoprotein reductase] + Oxygen <=> 18-Hydroxyoleate + [Oxidized NADPH---hemoprotein reductase] + H2O (R09452, EC 1.14.14.80). Catalysed by long-chain fatty acid omega-monooxygenase: 108843879; long-chain fatty acid omega-monooxygenase: 108823332.
* 18-Hydroxyoleate <=> 18-Oxooleate (R09455, EC 1.1.-.-). Catalysed by fatty acid omega-hydroxy dehydrogenase: 108814575, 108828719, 130503157.
* 18-Hydroxyoleate => 9,10-Epoxy-18-hydroxystearate. 18-Hydroxyoleate + Lipid hydroperoxide <=> 9,10-Epoxy-18-hydroxystearate + Alcohol (R09463, EC 1.11.2.3). Catalysed by peroxygenase: 108808316, 108810082, 108810972, 108812695, 108815979, 108824265, 108832036, 108835474, 108842745, 108844761, 108849360, 130499566, 130508070.
* Docosanoic acid => 22-Hydroxydocosanoate. Docosanoic acid + NADPH + Oxygen + H+ <=> 22-Hydroxydocosanoate + NADP+ + H2O (R09454, EC 1.14.-.-). Catalysed by fatty acid omega-hydroxylase: 108851462.
* 22-Hydroxydocosanoate <=> 22-Oxodocosanoate (R09456, EC 1.1.-.-). Catalysed by fatty acid omega-hydroxy dehydrogenase: 108814575, 108828719, 130503157.
* (9Z)-Octadecenoic acid => 9,10-Epoxystearate. (9Z)-Octadecenoic acid + Lipid hydroperoxide <=> 9,10-Epoxystearate + Alcohol (R09462, EC 1.11.2.3). Catalysed by peroxygenase: 108808316, 108810082, 108810972, 108812695, 108815979, 108824265, 108832036, 108835474, 108842745, 108844761, 108849360, 130499566, 130508070.
* Long-chain acyl-CoA <=> Wax ester (R09474, EC 2.3.1.20). Catalysed by wax-ester synthase / diacylglycerol O-acyltransferase: 108834956; diacylglycerol/phytol O-acyltransferase: 108806642, 108807226, 108807399, 108811344, 108820232, 108823331, 108852096, 108855499.
* Long-chain acyl-CoA => Long-chain alcohol. Long-chain acyl-CoA + 2 NADPH + 2 H+ <=> Long-chain alcohol + 2 NADP+ + CoA (R10104, EC 1.2.1.84). Catalysed by alcohol-forming fatty acyl-CoA reductase: 108807270, 108809645, 108814213, 108816410, 108819294, 108828320, 108833819, 108845811, 108849025, 108858609, 108859682, 108861443, 130505746.

Name of this pathway: Cutin, suberine and wax biosynthesis - Raphanus sativus (radish)
KEGG pathway rsz00073
Class: Metabolism > Lipid metabolism
